panAsp_v1 (panAsp-GEM): Polysaccharide metabolism (Starch, Cellulose, Chitin, and Xylan)
Organism: Aspergillus oryzae
49 reactions and 103 genes.

1. UDP-N-acetylglucosamine pyrophosphorylase (r333), EC 2.7.7.23
   N-acetyl-D-glucosamine 1-phosphate + UTP ⇌ diphosphate + UDP-N-acetyl-D-glucosamine  (cytoplasm)
   Genes: AO090038000595

2. UDP-glucose 4-epimerase (r334), EC 5.1.3.7
   UDP-N-acetyl-D-glucosamine ⇌ UDP-N-acetyl-D-galactosamine  (cytoplasm)
   Genes: AO090010000463 or AO090005001490

3. Chitin synthase (r427), EC 2.4.1.16
   UDP-N-acetyl-D-glucosamine → chitin + UDP  (cytoplasm)

4. Chitinase (r395), EC 3.2.1.14
   2 chitin + H2O → chitobiose  (cytoplasm)
   Genes: AO090005000815 or AO090103000218 or AO090102000586 or AO090020000207 or AO090102000592;AO090102000591 or AO090003000465;AO090003000464 or AO090102000563;AO090102000561;AO090102000560 or AO090023000367 or AO090020000231

5. Beta-N-acetylglucosaminidase (r393), EC 3.2.1.52
   chitobiose + H2O → 2 N-acetyl-D-glucosamine  (cytoplasm)
   Genes: AO090103000019

6. N-acetylglucosamine kinase (r419), EC 2.7.1.59
   ATP + N-acetyl-D-glucosamine → ADP + N-acetyl-D-glucosamine 6-phosphate  (cytoplasm)
   Genes: AO090102000400

7. N-acetylglucosamine-6-phosphate deacetylase (r420), EC 3.5.1.25
   H2O + N-acetyl-D-glucosamine 6-phosphate → acetate + D-glucosamine 6-phosphate  (cytoplasm)
   Genes: AO090103000023

8. Glucosamine-6-phosphate deaminase (r421), EC 3.5.99.6
   D-glucosamine 6-phosphate + H2O → beta-D-fructofuranose 6-phosphate + NH3  (cytoplasm)
   Genes: AO090103000020

9. Chitinase (r407), EC 3.2.1.14
   chitin + H2O → N-acetyl-D-glucosamine  (cytoplasm)
   Genes: AO090005000815 or AO090103000218 or AO090102000586 or AO090020000207 or AO090102000592;AO090102000591 or AO090003000465;AO090003000464 or AO090102000563;AO090102000561;AO090102000560 or AO090023000367 or AO090020000231

10. Chitin deacetylase (r441), EC 3.5.1.41
   chitin + H2O → acetate + chitosan  (cytoplasm)
   Genes: AO090003001241 or AO090023000239;AO090023000238

11. Chitosanase (r443), EC 3.2.1.132
   chitosan → D-glucosamine  (cytoplasm)
   Genes: AO090020000697;AO090011000027

12. Hexokinase (r422), EC 2.7.1.1
   ATP + D-glucosamine → ADP + D-glucosamine 6-phosphate  (cytoplasm)
   Genes: AO090005000002;AO090005000003 or AO090001000710;AO090001000709 or AO090003001508;AO090102000262 or AO090012000259 or AO090005000083

13. 1,3-beta-glucan synthase (r336), EC 2.4.1.34
   UDP-glucose → 1,3-beta-D-glucan + UDP  (cytoplasm)
   Genes: AO090003001500;AO090010000106;AO090026000523 or (AO090009000174;AO090009000175 and AO090009000686)

14. Exo-beta-1,3-glucanase (r446), EC 3.2.1.58
   1,3-beta-D-glucan → alpha-D-glucose  (cytoplasm)
   Genes: AO090003000989;AO090003000990;AO090003000988;AO090003000987

15. Endoglucanase (r337), EC 3.2.1.4
   cellulose → 1,3-beta-D-glucan  (extracellular)
   Genes: AO090001000221;AO090023000787 or AO090003000905 or AO090026000102 or AO090005001553 or AO090011000715

16. Exo-beta-1,3-glucanase (r447), EC 3.2.1.58
   1,3-beta-D-glucan → alpha-D-glucose  (extracellular)
   Genes: AO090020000144;AO090020000145;AO090020000146 or AO090011000362 or AO090001000604 or AO090023000365

17. Cellulose 1,4-beta-cellobiosidase (r347), EC 3.2.1.91
   6 cellulose + 6 H2O → cellobiose + cellotriose + D-glucose  (extracellular)
   Genes: AO090010000317;AO090010000313;AO090010000314 or AO090001000348;AO090012000941 or AO090038000439

18. Endoglucanase (r342), EC 3.2.1.4
   cellobiose → 2 1,3-beta-D-glucan  (extracellular)
   Genes: AO090001000221;AO090023000787 or AO090003000905 or AO090026000102 or AO090005001553 or AO090011000715

19. Beta-glucosidase (r353), EC 3.2.1.21
   cellobiose → 2 beta-D-glucose  (extracellular)
   Genes: AO090011000140 or AO090003001511;AO090012000135 or AO090009000356 or AO090701000841 or AO090120000075

20. Cellobiose dehydrogenase (r367), EC 1.1.99.18
   cellobiose ⇌ cellobiono-1,5-lactone  (extracellular)
   Genes: AO090102000032 or AO090102000058

21. Beta-glucosidase (r351), EC 3.2.1.21
   cellobiose → 2 beta-D-glucose  (cytoplasm)
   Genes: AO090166000090;AO090166000089;AO090166000091 or AO090038000425 or AO090038000223 or AO090701000274 or AO090001000544;AO090001000543;AO090001000545 or AO090009000554;AO090102000493;AO090009000552 or AO090701000253;AO090010000034;AO090701000244 or AO090113000147;AO090113000148;AO090113000146 or AO090003000497

22. Cellobiose dehydrogenase (r369), EC 1.1.99.18
   cellobiose ⇌ cellobiono-1,5-lactone  (cytoplasm)
   Genes: AO090026000220 or AO090113000054 or AO090010000757;AO090010000758

23. Glucoamylase (r372), EC 3.2.1.3
   glycogen → alpha-D-glucose  (extracellular)
   Genes: AO090003001498;AO090003001497;AO090120000263 or AO090120000196;AO090023000944;AO090120000197;AO090023000943;AO090023000973;AO090166000045 or AO090010000746;AO090003000321

24. Glucoamylase (r374), EC 3.2.1.3
   starch → alpha-D-glucose  (extracellular)
   Genes: AO090003001498;AO090003001497;AO090120000263 or AO090120000196;AO090023000944;AO090120000197;AO090023000943;AO090023000973;AO090166000045 or AO090010000746;AO090003000321

25. Glycogen synthase (r376), EC 2.4.1.11
   UDP-glucose → glycogenin + UDP  (cytoplasm)
   Genes: AO090102000361;AO090102000360

26. 1,4-alpha-glucan branching enzyme (r377), EC 2.4.1.18
   glycogenin → glycogen  (cytoplasm)
   Genes: AO090010000483;AO090010000484;AO090038000552

27. Glycogen phosphorylase (r378), EC 2.4.1.1
   glycogen + phosphate → alpha-D-glucose 1-phosphate + limited dextrin-[glycogen phosphorylase]  (cytoplasm)
   Genes: AO090012000601

28. Amylo-1,6-glucosidase (r379), EC 3.2.1.33
   limited dextrin-[glycogen phosphorylase] + H2O → limited dextrin-[debranched glycogen phosphorylase] + maltotetraose  (cytoplasm)
   Genes: AO090005000884;AO090005000885;AO090005000883

29. Glycogen phosphorylase (r380), EC 2.4.1.1
   maltotetraose + phosphate → alpha-D-glucose 1-phosphate + maltotriose  (cytoplasm)
   Genes: AO090012000601

30. Alpha-glucosidase (r381), EC 3.2.1.20
   H2O + maltotriose → alpha-D-glucose + maltose  (cytoplasm)
   Genes: AO090038000471;AO090005001084;AO090038000473;AO090038000474 or AO090023000288;AO090023000290;AO090023000289 or AO090103000129;AO090038000234 or AO090003001209

31. Amylo-1,6-glucosidase (r387), EC 2.4.1.25
   maltose + maltotriose → beta-D-glucose + maltotetraose  (cytoplasm)
   Genes: AO090005000884;AO090005000885;AO090005000883

32. Alpha-amylase (r464), EC 3.2.1.1
   glycogen → alpha-D-glucose  (cytoplasm)
   Genes: AO090005001193;AO090005001194;AO090005001195 or AO090003001498;AO090003001497;AO090120000263

33. Exo-polygalacturonase (r388), EC 3.2.1.67
   H2O + pectate → D-galacturonate  (extracellular)
   Genes: AO090102000139;AO090102000142;AO090102000141

34. D-Galacturonate reductase (r389), EC 1.1.1.19
   D-galacturonate + NADPH ⇌ L-galactonate + NADP(+)  (cytoplasm)

35. L-Galactonate dehydratase (r390), EC 4.2.1.-
   L-galactonate → H2O + L-threo-3-deoxy-hexulosonate  (cytoplasm)

36. L-threo-3-deoxy-hexulosonate aldolase (r391), EC 4.1.2.-
   L-threo-3-deoxy-hexulosonate ⇌ L-glyceraldehyde + pyruvate  (cytoplasm)

37. Glyceraldehyde reductase (r392), EC 1.1.1.21
   L-glyceraldehyde + NADPH → glycerol + NADP(+)  (cytoplasm)

38. Chitinase (r404), EC 3.2.1.14
   2 chitin + H2O → chitobiose  (extracellular)
   Genes: AO090103000180 or AO090012000041 or AO090003000680

39. Beta-N-acetylglucosaminidase (r394), EC 3.2.1.52
   chitobiose + H2O → 2 N-acetyl-D-glucosamine  (extracellular)
   Genes: AO090005000639

40. Chitinase (r416), EC 3.2.1.14
   chitin + H2O → N-acetyl-D-glucosamine  (extracellular)
   Genes: AO090103000180 or AO090012000041 or AO090003000680

41. Chitin deacetylase (r440), EC 3.5.1.41
   chitin + H2O → acetate + chitosan  (extracellular)
   Genes: AO090023000239;AO090023000238

42. Chitosanase (r445), EC 3.2.1.132
   chitosan → D-glucosamine  (extracellular)
   Genes: AO090113000063

43. Alpha-amylase (r458), EC 3.2.1.1
   starch → alpha-D-glucose  (cytoplasm)
   Genes: AO090005001193;AO090005001194;AO090005001195 or AO090003001498;AO090003001497;AO090120000263

44. Mannosyl-oligosaccharide 1,2-alpha-mannosidase (r466), EC 3.2.1.113
   mannans → D-mannose  (cytoplasm)
   Genes: AO090001000556 or AO090003000057;AO090003000056 or AO090005000740 or AO090003001225 or AO090009000178;AO090009000176 or AO090003000476 or AO090005001458;AO090005001457

45. Beta-mannosidase (r473), EC 3.2.1.25
   mannans → D-mannose  (extracellular)
   Genes: AO090010000208

46. Endo-polygalacturonase (r474), EC 3.2.1.15
   pectate → D-galacturonate  (extracellular)
   Genes: AO090023000402;AO090023000401 or AO090023000161;AO090023000160 or AO090005000186

47. Alpha-L-arabinofuranosidase (r477), EC 3.2.1.55
   alpha-L-arabinan → L-arabinose  (extracellular)
   Genes: AO090138000055 or AO090012000298;AO090009000635 or AO090124000023;AO090124000022 or AO090020000712 or AO090005000476 or AO090023000001 or AO090701000483;AO090701000481;AO090701000482

48. Beta-xylosidase (r484), EC 3.2.1.37
   xylans → D-xylose  (extracellular)
   Genes: AO090701000887;AO090103000423;AO090001000208 or AO090001000111 or AO090103000327;AO090103000326 or AO090005000305;AO090120000026 or AO090005000986 or AO090103000120

49. Beta-xylosidase (r486), EC 3.2.1.37
   xylans → D-xylose  (cytoplasm)
   Genes: AO090005000698 or AO090005000337;AO090005000336;AO090701000879;AO090005000338

Genes: AO090038000595, AO090010000463, AO090005001490, AO090003001500;AO090010000106;AO090026000523, AO090009000174;AO090009000175, AO090009000686, AO090001000221;AO090023000787, AO090003000905, AO090026000102, AO090005001553, AO090011000715, AO090010000317;AO090010000313;AO090010000314, AO090001000348;AO090012000941, AO090038000439, AO090166000090;AO090166000089;AO090166000091, AO090038000425, AO090038000223, AO090701000274, AO090001000544;AO090001000543;AO090001000545, AO090009000554;AO090102000493;AO090009000552, AO090701000253;AO090010000034;AO090701000244, AO090113000147;AO090113000148;AO090113000146, AO090003000497, AO090011000140, AO090003001511;AO090012000135, AO090009000356, AO090701000841, AO090120000075, AO090102000032, AO090102000058, AO090026000220, AO090113000054, AO090010000757;AO090010000758, AO090003001498;AO090003001497;AO090120000263, AO090120000196;AO090023000944;AO090120000197;AO090023000943;AO090023000973;AO090166000045, AO090010000746;AO090003000321, AO090102000361;AO090102000360, AO090010000483;AO090010000484;AO090038000552, AO090012000601, AO090005000884;AO090005000885;AO090005000883, AO090038000471;AO090005001084;AO090038000473;AO090038000474, AO090023000288;AO090023000290;AO090023000289, AO090103000129;AO090038000234, AO090003001209, AO090102000139;AO090102000142;AO090102000141, AO090103000019, AO090005000639, AO090005000815, AO090103000218, AO090102000586, AO090020000207, AO090102000592;AO090102000591, AO090003000465;AO090003000464, AO090102000563;AO090102000561;AO090102000560, AO090023000367, AO090020000231, AO090103000180, AO090012000041, AO090003000680, AO090102000400, AO090103000023, AO090103000020, AO090005000002;AO090005000003, AO090001000710;AO090001000709, AO090003001508;AO090102000262, AO090012000259, AO090005000083, AO090023000239;AO090023000238, AO090003001241, AO090020000697;AO090011000027, AO090113000063, AO090003000989;AO090003000990;AO090003000988;AO090003000987, AO090020000144;AO090020000145;AO090020000146, AO090011000362, AO090001000604, AO090023000365, AO090005001193;AO090005001194;AO090005001195, AO090001000556, AO090003000057;AO090003000056, AO090005000740, AO090003001225, AO090009000178;AO090009000176, AO090003000476, AO090005001458;AO090005001457, AO090010000208, AO090023000402;AO090023000401, AO090023000161;AO090023000160, AO090005000186, AO090138000055, AO090012000298;AO090009000635, AO090124000023;AO090124000022, AO090020000712, AO090005000476, AO090023000001, AO090701000483;AO090701000481;AO090701000482, AO090701000887;AO090103000423;AO090001000208, AO090001000111, AO090103000327;AO090103000326, AO090005000305;AO090120000026, AO090005000986, AO090103000120, AO090005000698, AO090005000337;AO090005000336;AO090701000879;AO090005000338